Target: Snrpa1
Organism: Rattus norvegicus (translated from human by orthology)
Evidence: text mining, prediction, high-throughput screens or automatic expansion of pathway diagrams; not curated as such by hand
Identifier: D3ZZR5

Text-mined or predicted regulation:
- Transcription factors without a cited paper, each regulates transcription of Snrpa1: A0A8I5ZMQ8, A6IHU9, E2f4, Egr1, Esr1, Ets1, Fos, Foxp1, Hnf4a, Tfap2c [PAZAR, DoRothEA confidence D]; A6JIQ4 [ENCODE-proximal, ReMap, DoRothEA confidence D]